# Vesicle trafficking > post-Golgi trafficking > vesicle tethering > RAB5-RAB7-dependent pathway > MON1-CCZ1 RAB7 nucleotide exchange factor complex > component CCZ1

Organism: Olea europaea
Source: MapMan bin assignment (PLAZA 5.0)

Genes assigned to this bin (2):
- Oeu059514.1
- Oeu036123.1

Identifier: 22.3.4.5.5.2
Parent bin: Vesicle trafficking > post-Golgi trafficking > vesicle tethering > RAB5-RAB7-dependent pathway > MON1-CCZ1 RAB7 nucleotide exchange factor complex
